Organism: Spirodela polyrhiza
Source: MapMan bin assignment (MapMan store resource 545)

Biosynthesis (20):
spipo3g0074600 spipo31g0013300 spipo27g0013500 spipo12g0052100 spipo6g0019300 spipo3g0075100 spipo3g0028700 spipo3g0074100 spipo27g0014000 spipo3g0074700 spipo1g0014600 spipo3g0074800 spipo13g0030200 spipo27g0013700 spipo3g0075200 spipo3g0074300 spipo0g0080000 spipo28g0017100 spipo3g0109900 spipo17g0019700

Modification and degradation (5):
spipo17g0034400, spipo2g0093600, spipo32g0007300, spipo8g0061700, spipo9g0044100

MapMan bin: Cell wall organisation > hemicellulose > xyloglucan
Identifier: 21.2.1
Parent bin: Cell wall organisation > hemicellulose
Child terms with annotated genes: Cell wall organisation > hemicellulose > xyloglucan > biosynthesis (20); Cell wall organisation > hemicellulose > xyloglucan > modification and degradation (5)
